Glycolysis / Gluconeogenesis in Fibrella aestuarina BUZ 2
Subsystem of EMBL GEMs Fibrella aestuarina BUZ 2, a genome-scale metabolic model of Fibrella aestuarina BUZ 2. It holds 23 reactions and 32 genes.
The model file names no subsystems; reactions are grouped by the subsystem or pathway that their identifiers have in BiGG, VMH, KEGG or MetaCyc, so a group may be only a fragment of its pathway.

- Ethanol + NADP+ <-> Acetaldehyde + H+ + NADPH in the cytosol. Alcohol dehydrogenase (ethanol, NADP) (EC 1.1.1.1, 1.1.1.184, 1.1.1.2), encoded by WP_015334301.1 or WP_041257299.1.
- D-Glycerate 2-phosphate <-> H2O + Phosphoenolpyruvate in the cytosol. Enolase (EC 4.2.1.11), encoded by WP_015330320.1.
- ADP + H+ + Phosphoenolpyruvate -> ATP + Pyruvate in the cytosol. Pyruvate kinase (EC 2.7.1.40), encoded by WP_015329946.1 or WP_015334029.1.
- CoA + Pyruvate + 2 Oxidized ferredoxin -> Acetyl-CoA + CO2 + H+ + 2 Reduced ferredoxin in the cytosol. Pyruvate-ferredoxin oxidoreductase (EC 1.2.7.1, 1.2.7.11), no gene assigned.
- ATP + H2O + Pyruvate -> AMP + 2 H+ + Phosphoenolpyruvate + Phosphate in the cytosol. Phosphoenolpyruvate synthase (EC 2.7.9.2), encoded by WP_015333766.1.
- NAD+ + Dihydrolipolprotein -> H+ + NADH + Lipoylprotein in the cytosol. Glycine-cleavage complex (EC 1.8.1.4), encoded by WP_015330656.1 or WP_015330972.1.
- ATP + D-Glucose -> ADP + D-Glucose 6-phosphate + H+ in the cytosol. Hexokinase (D-glucose:ATP) (EC 2.7.1.2), encoded by WP_015330592.1 or WP_015331840.1 or WP_015332711.1 or WP_015334035.1.
- D-Glucose 6-phosphate <-> D-Fructose 6-phosphate in the cytosol. Glucose-6-phosphate isomerase (EC 5.3.1.9), encoded by WP_015333554.1.
- D-Fructose 6-phosphate <-> Dihydroxyacetone + Glyceraldehyde 3-phosphate in the cytosol. Fructose 6-phosphate aldolase (EC 4.1.2), no gene assigned.
- D-Fructose 1,6-bisphosphate <-> Dihydroxyacetone phosphate + Glyceraldehyde 3-phosphate in the cytosol. Fructose-bisphosphate aldolase (EC 4.1.2.13), encoded by WP_015332936.1.
- Dihydroxyacetone phosphate <-> Glyceraldehyde 3-phosphate in the cytosol. Triose-phosphate isomerase (EC 5.3.1.1), encoded by WP_015329712.1 or WP_015330360.1.
- Glyceraldehyde 3-phosphate + NAD+ + Phosphate <-> 3-Phospho-D-glyceroyl phosphate + H+ + NADH in the cytosol. Glyceraldehyde-3-phosphate dehydrogenase (EC 1.2.1.59), encoded by WP_015332550.1 or WP_041257952.1.
- 3-Phospho-D-glyceroyl phosphate + H+ + NADPH -> Glyceraldehyde 3-phosphate + NADP+ + Phosphate in the cytosol. Glyceraldehyde-3-phosphate dehydrogenase (NAD(P)+) (phosphorylating) (EC 1.2.1.59), encoded by WP_015332550.1.
- 3-Phospho-D-glycerate + ATP <-> 3-Phospho-D-glyceroyl phosphate + ADP in the cytosol. Phosphoglycerate kinase (EC 2.7.2.3), encoded by WP_015329712.1.
- ATP + D-Fructose 6-phosphate -> ADP + D-Fructose 1,6-bisphosphate + H+ in the cytosol. Phosphofructokinase (EC 2.7.1.11), encoded by WP_015329518.1 or WP_015329541.1.
- D-Fructose 1,6-bisphosphate + H2O -> D-Fructose 6-phosphate + Phosphate in the cytosol. Fructose-bisphosphatase (EC 3.1.3.11), encoded by WP_015334354.1.
- GTP + Oxaloacetate -> CO2 + GDP + Phosphoenolpyruvate in the cytosol. PEPCK re (EC 4.1.1.32), encoded by WP_015334355.1.
- D-Glycerate 2-phosphate <-> 3-Phospho-D-glycerate in the cytosol. Phosphoglycerate mutase (EC 5.4.2.12), encoded by WP_015329154.1 or WP_015330323.1 or WP_015330377.1 or WP_015333459.1.
- Glycogen -> Branching glycogen in the cytosol. 1,4-alpha-glucan branching enzyme (glycogen -> bglycogen) (EC 2.4.1.18), encoded by WP_015330820.1.
- Branching glycogen -> Glycogen in the cytosol. Glycogen debranching enzyme (bglycogen -> glycogen) (EC 2.4.1.18), encoded by WP_015332117.1.
- Glycogen + Phosphate -> D-Glucose 1-phosphate in the cytosol. Glycogen phosphorylase, encoded by WP_015330820.1 or WP_015333255.1.
- ATP + D-Glucose 1-phosphate + H+ -> ADPglucose + Diphosphate in the cytosol. Glucose-1-phosphate adenylyltransferase (EC 2.7.7.27), encoded by WP_015330552.1.
- ADPglucose -> ADP + Glycogen + H+ in the cytosol. Glycogen synthase (ADPGlc) (EC 2.4.1.21), encoded by WP_015329526.1 or WP_015334588.1.